Regulon: Csa11g005010 targets
Species: Camelina sativa
Database: PlantRegMap
Method: promoter motif matches that lie in conserved elements or pass the FunTFBS conservation filter

Targets with a functional binding site (FunTFBS) (350):
Csa00544s060, Csa00619s040, Csa00859s010, Csa01g004980, Csa01g006520, Csa01g007790, Csa01g007870, Csa01g008270, Csa01g013120, Csa01g018270, Csa01g020580, Csa01g020970, Csa01g020980, Csa01g024260, Csa01g025740, Csa01g027750, Csa01g028140, Csa01g031600, Csa01g032160, Csa01g033450, Csa02g006270, Csa02g015910, Csa02g020440, Csa02g026870, Csa02g031960,
Csa02g032140, Csa02g035170, Csa02g054520, Csa02g062340, Csa02g067880, Csa02g067890, Csa03g001730, Csa03g005200, Csa03g005210, Csa03g009990, Csa03g010690, Csa03g010870, Csa03g011420, Csa03g011430, Csa03g019940, Csa03g026270, Csa03g030150, Csa03g030940, Csa03g034870, Csa03g034880, Csa03g053090, Csa03g055960, Csa03g055970, Csa03g058270, Csa04g029680,
Csa04g031110, Csa04g033640, Csa04g036390, Csa04g037910, Csa04g040570, Csa04g042780, Csa04g044360, Csa04g044380, Csa04g046860, Csa04g049000, Csa04g049710, Csa04g052490, Csa04g052500, Csa04g054380, Csa04g057740, Csa04g059220, Csa04g060750, Csa04g062610, Csa04g067870, Csa05g001390, Csa05g005500, Csa05g007310, Csa05g007550, Csa05g009340, Csa05g012710,
Csa05g013670, Csa05g014520, Csa05g014850, Csa05g014860, Csa05g016290, Csa05g017850, Csa05g018140, Csa05g018290, Csa05g018600, Csa05g038120, Csa05g073820, Csa05g081680, Csa05g086170, Csa05g086180, Csa05g088980, Csa05g092130, Csa05g095530, Csa06g022310, Csa06g022620, Csa06g022630, Csa06g024740, Csa06g028170, Csa06g033670, Csa06g037070, Csa06g038400,
Csa06g041520, Csa06g041530, Csa06g044460, Csa06g046740, Csa06g046750, Csa06g048790, Csa06g049120, Csa06g049130, Csa06g049330, Csa06g054310, Csa07g001460, Csa07g003100, Csa07g011950, Csa07g012750, Csa07g016060, Csa07g017780, Csa07g034500, Csa07g036090, Csa07g036170, Csa07g036180, Csa07g046520, Csa07g047770, Csa07g057580, Csa07g064370, Csa07g064970,
Csa07g065220, Csa08g004890, Csa08g005120, Csa08g005910, Csa08g007750, Csa08g008940, Csa08g008950, Csa08g013890, Csa08g024420, Csa08g043470, Csa08g044330, Csa08g055030, Csa08g055540, Csa08g055550, Csa08g055560, Csa08g056620, Csa08g063270, Csa09g048590, Csa09g055770, Csa09g059280, Csa09g059290, Csa09g070000, Csa09g070430, Csa09g070450, Csa09g070610,
Csa09g077530, Csa09g079670, Csa09g080950, Csa09g090550, Csa09g099210, Csa10g001480, Csa10g004450, Csa10g004650, Csa10g010400, Csa10g013050, Csa10g013060, Csa10g016100, Csa10g018960, Csa10g025250, Csa10g026970, Csa10g026980, Csa10g028580, Csa10g028900, Csa10g029380, Csa10g032020, Csa10g036050, Csa10g049080, Csa10g051690, Csa11g002930, Csa11g002980,
Csa11g009140, Csa11g009150, Csa11g010460, Csa11g012540, Csa11g014070, Csa11g014080, Csa11g020570, Csa11g023230, Csa11g025170, Csa11g030310, Csa11g030320, Csa11g032740, Csa11g033100, Csa11g033440, Csa11g033640, Csa11g042980, Csa11g064550, Csa11g072120, Csa11g073930, Csa11g074050, Csa11g078350, Csa11g083900, Csa11g094780, Csa11g094790, Csa11g099750,
Csa11g102730, Csa11g103200, Csa12g002720, Csa12g002790, Csa12g017960, Csa12g017970, Csa12g030150, Csa12g030310, Csa12g042740, Csa12g042790, Csa12g047060, Csa12g047140, Csa12g051140, Csa12g051860, Csa12g065450, Csa12g077500, Csa13g003140, Csa13g009030, Csa13g009800, Csa13g010120, Csa13g011280, Csa13g011820, Csa13g011830, Csa13g015840, Csa13g017220,
Csa13g018110, Csa13g018250, Csa13g018400, Csa13g019550, Csa13g019560, Csa13g023040, Csa13g034570, Csa13g048410, Csa13g050250, Csa14g001640, Csa14g005130, Csa14g005140, Csa14g007990, Csa14g009420, Csa14g009430, Csa14g014850, Csa14g020310, Csa14g020320, Csa14g020790, Csa14g034500, Csa14g039420, Csa14g039430, Csa14g049230, Csa14g057350, Csa14g057360,
Csa14g059650, Csa14g064380, Csa15g005140, Csa15g006990, Csa15g007590, Csa15g008410, Csa15g008520, Csa15g008990, Csa15g012750, Csa15g015720, Csa15g018960, Csa15g020240, Csa15g024020, Csa15g024150, Csa15g032430, Csa15g044170, Csa15g045700, Csa15g055460, Csa15g072450, Csa15g075850, Csa16g001390, Csa16g003410, Csa16g003580, Csa16g003590, Csa16g003620,
Csa16g006460, Csa16g012700, Csa16g016660, Csa16g027060, Csa16g027430, Csa16g027670, Csa16g031730, Csa16g035680, Csa16g035690, Csa16g038990, Csa16g047620, Csa16g048120, Csa16g055760, Csa16g056860, Csa17g007530, Csa17g009920, Csa17g010830, Csa17g011410, Csa17g011420, Csa17g020870, Csa17g024140, Csa17g024910, Csa17g030430, Csa17g030940, Csa17g035880,
Csa17g043080, Csa17g060940, Csa17g060950, Csa17g075380, Csa17g085490, Csa17g088170, Csa18g002590, Csa18g008880, Csa18g017460, Csa18g027210, Csa18g027220, Csa18g030870, Csa18g034310, Csa18g034320, Csa18g036360, Csa19g006410, Csa19g008090, Csa19g010450, Csa19g010550, Csa19g010980, Csa19g016210, Csa19g020590, Csa19g021260, Csa19g022430, Csa19g025020,
Csa19g031730, Csa19g033640, Csa19g034060, Csa19g036120, Csa19g048250, Csa19g048260, Csa19g052180, Csa19g054430, Csa20g001410, Csa20g005440, Csa20g010200, Csa20g011510, Csa20g012360, Csa20g015330, Csa20g015340, Csa20g018610, Csa20g021010, Csa20g021760, Csa20g022100, Csa20g024650, Csa20g024660, Csa20g031960, Csa20g052910, Csa20g072020, SAMTL
